Pathway: Monobactam biosynthesis - Acidiphilium multivorum
KEGG pathway amv00261
Organism: Acidiphilium multivorum (Prokaryotes > Bacteria > Alphaproteobacteria > Acidiphilium)
Projected from a reference pathway through KEGG orthologs, so not all of it need apply to this organism.
Only part of this genome's gene assignments is listed here.
Class: Metabolism > Biosynthesis of other secondary metabolites

[Reactions]
* L-Aspartate => 4-Phospho-L-aspartate. ATP + L-Aspartate <=> ADP + 4-Phospho-L-aspartate (R00480, EC 2.7.2.4). Catalysed by aspartate kinase: lysC (ACMV_08790), ACMV_33560.
* Sulfate => Adenylyl sulfate. ATP + Sulfate <=> Diphosphate + Adenylyl sulfate (R00529, EC 2.7.7.4). Catalysed by bifunctional enzyme CysN/CysC: cysN_cysC (ACMV_13650); sulfate adenylyltransferase subunit 2: cysD (ACMV_13640).
* (2S,4S)-4-Hydroxy-2,3,4,5-tetrahydrodipicolinate => 2,3,4,5-Tetrahydrodipicolinate. 2,3,4,5-Tetrahydrodipicolinate + NAD+ + H2O <=> (2S,4S)-4-Hydroxy-2,3,4,5-tetrahydrodipicolinate + NADH + H+ (R04198, EC 1.17.1.8). Catalysed by 4-hydroxy-tetrahydrodipicolinate reductase: dapB (ACMV_08360).
* (2S,4S)-4-Hydroxy-2,3,4,5-tetrahydrodipicolinate => 2,3,4,5-Tetrahydrodipicolinate. 2,3,4,5-Tetrahydrodipicolinate + NADP+ + H2O <=> (2S,4S)-4-Hydroxy-2,3,4,5-tetrahydrodipicolinate + NADPH + H+ (R04199, EC 1.17.1.8). Catalysed by 4-hydroxy-tetrahydrodipicolinate reductase: dapB.

[Other genes on the map]
* asd (ACMV_17620): aspartate-semialdehyde dehydrogenase [K00133; EC 1.2.1.11]
